Carubv10024477m.g targets
Capsella rubella, PlantRegMap

Method: promoter motif matches that lie in conserved elements or pass the FunTFBS conservation filter

Targets with a functional binding site (FunTFBS) (75):
Carubv10004200m.g, Carubv10009235m.g, Carubv10027720m.g, Carubv10022774m.g, Carubv10014769m.g, Carubv10020131m.g, Carubv10016253m.g, Carubv10016481m.g, Carubv10015068m.g, Carubv10014025m.g, Carubv10002071m.g, Carubv10026472m.g, Carubv10013792m.g, Carubv10001400m.g, Carubv10025061m.g, Carubv10014974m.g, Carubv10020914m.g, Carubv10024197m.g, Carubv10024144m.g, Carubv10018438m.g, Carubv10007241m.g, Carubv10009715m.g, Carubv10007847m.g, Carubv10018890m.g, Carubv10019539m.g,
Carubv10001032m.g, Carubv10020901m.g, Carubv10026281m.g, Carubv10002932m.g, Carubv10001174m.g, Carubv10012246m.g, Carubv10003053m.g, Carubv10015018m.g, Carubv10010522m.g, Carubv10023342m.g, Carubv10022776m.g, Carubv10011417m.g, Carubv10020415m.g, Carubv10016492m.g, Carubv10025988m.g, Carubv10024339m.g, Carubv10023130m.g, Carubv10010610m.g, Carubv10004361m.g, Carubv10024348m.g, Carubv10020702m.g, Carubv10006579m.g, Carubv10022903m.g, Carubv10006598m.g, Carubv10008484m.g,
Carubv10022427m.g, Carubv10002121m.g, Carubv10010571m.g, Carubv10017847m.g, Carubv10022292m.g, Carubv10013779m.g, Carubv10013777m.g, Carubv10008868m.g, Carubv10012297m.g, Carubv10004493m.g, Carubv10020347m.g, Carubv10023195m.g, Carubv10005890m.g, Carubv10022219m.g, Carubv10016892m.g, Carubv10020128m.g, Carubv10009215m.g, Carubv10006448m.g, Carubv10019186m.g, Carubv10010042m.g, Carubv10014356m.g, Carubv10017503m.g, Carubv10019401m.g, Carubv10003876m.g, Carubv10027928m.g

Targets with a motif in a conserved element (273):
Carubv10002053m.g, Carubv10002264m.g, Carubv10011689m.g, Carubv10019591m.g, Carubv10019104m.g, Carubv10016067m.g, Carubv10000458m.g, Carubv10004112m.g, Carubv10020209m.g, Carubv10009746m.g, Carubv10012587m.g, Carubv10026490m.g, Carubv10017983m.g, Carubv10021988m.g, Carubv10002136m.g, Carubv10003760m.g, Carubv10016453m.g, Carubv10025350m.g, Carubv10003486m.g, Carubv10017483m.g, Carubv10027021m.g, Carubv10016909m.g, Carubv10022968m.g, Carubv10017755m.g, Carubv10002983m.g,
Carubv10012006m.g, Carubv10013515m.g, Carubv10027516m.g, Carubv10014007m.g, Carubv10021768m.g, Carubv10014015m.g, Carubv10021633m.g, Carubv10015224m.g, Carubv10022381m.g, Carubv10014233m.g, Carubv10009110m.g, Carubv10019371m.g, Carubv10001437m.g, Carubv10016059m.g, Carubv10019613m.g, Carubv10005872m.g, Carubv10026370m.g, Carubv10001721m.g, Carubv10020861m.g, Carubv10006719m.g, Carubv10010937m.g, Carubv10027667m.g, Carubv10025117m.g, Carubv10001539m.g, Carubv10024791m.g,
Carubv10028202m.g, Carubv10015237m.g, Carubv10002217m.g, Carubv10003596m.g, Carubv10025210m.g, Carubv10011799m.g, Carubv10000884m.g, Carubv10014923m.g, Carubv10002193m.g, Carubv10021490m.g, Carubv10022827m.g, Carubv10021893m.g, Carubv10011251m.g, Carubv10002440m.g, Carubv10012815m.g, Carubv10017641m.g, Carubv10020891m.g, Carubv10011814m.g, Carubv10017947m.g, Carubv10000404m.g, Carubv10018837m.g, Carubv10014892m.g, Carubv10024198m.g, Carubv10022933m.g, Carubv10018503m.g,
Carubv10017966m.g, Carubv10005312m.g, Carubv10027407m.g, Carubv10024250m.g, Carubv10014293m.g, Carubv10002012m.g, Carubv10023348m.g, Carubv10006606m.g, Carubv10004275m.g, Carubv10008765m.g, Carubv10025718m.g, Carubv10027344m.g, Carubv10003049m.g, Carubv10002465m.g, Carubv10007731m.g, Carubv10012248m.g, Carubv10010006m.g, Carubv10010138m.g, Carubv10020606m.g, Carubv10022799m.g, Carubv10003476m.g, Carubv10018758m.g, Carubv10006601m.g, Carubv10001205m.g, Carubv10016854m.g,
Carubv10019135m.g, Carubv10000515m.g, Carubv10012453m.g, Carubv10005638m.g, Carubv10017555m.g, Carubv10019083m.g, Carubv10026747m.g, Carubv10015574m.g, Carubv10003178m.g, Carubv10011125m.g, Carubv10014888m.g, Carubv10013539m.g, Carubv10013219m.g, Carubv10025080m.g, Carubv10001715m.g, Carubv10021262m.g, Carubv10012223m.g, Carubv10027943m.g, Carubv10008181m.g, Carubv10021505m.g, Carubv10001908m.g, Carubv10014484m.g, Carubv10013913m.g, Carubv10025153m.g, Carubv10010458m.g,
Carubv10012836m.g, Carubv10000782m.g, Carubv10006710m.g, Carubv10021321m.g, Carubv10005665m.g, Carubv10024696m.g, Carubv10025880m.g, Carubv10007148m.g, Carubv10025469m.g, Carubv10015448m.g, Carubv10007507m.g, Carubv10019080m.g, Carubv10004492m.g, Carubv10027573m.g, Carubv10002029m.g, Carubv10016955m.g, Carubv10024155m.g, Carubv10001640m.g, Carubv10020178m.g, Carubv10028328m.g, Carubv10011981m.g, Carubv10022083m.g, Carubv10019403m.g, Carubv10021011m.g, Carubv10018618m.g,
Carubv10021149m.g, Carubv10017960m.g, Carubv10009810m.g, Carubv10026100m.g, Carubv10020939m.g, Carubv10023386m.g, Carubv10026700m.g, Carubv10003217m.g, Carubv10009796m.g, Carubv10008862m.g, Carubv10009762m.g, Carubv10002670m.g, Carubv10008771m.g, Carubv10025217m.g, Carubv10027367m.g, Carubv10007505m.g, Carubv10015081m.g, Carubv10020139m.g, Carubv10018234m.g, Carubv10001530m.g, Carubv10028649m.g, Carubv10024707m.g, Carubv10016945m.g, Carubv10002007m.g, Carubv10027640m.g,
Carubv10022346m.g, Carubv10021938m.g, Carubv10006060m.g, Carubv10008812m.g, Carubv10019062m.g, Carubv10004829m.g, Carubv10015464m.g, Carubv10011666m.g, Carubv10028571m.g, Carubv10026288m.g, Carubv10001086m.g, Carubv10027703m.g, Carubv10002774m.g, Carubv10015310m.g, Carubv10021422m.g, Carubv10020793m.g, Carubv10025942m.g, Carubv10001762m.g, Carubv10008222m.g, Carubv10011906m.g, Carubv10008924m.g, Carubv10015283m.g, Carubv10016962m.g, Carubv10009581m.g, Carubv10014110m.g,
Carubv10003804m.g, Carubv10025183m.g, Carubv10023965m.g, Carubv10004154m.g, Carubv10022865m.g, Carubv10007520m.g, Carubv10011939m.g, Carubv10015463m.g, Carubv10001771m.g, Carubv10028617m.g, Carubv10000376m.g, Carubv10005519m.g, Carubv10007498m.g, Carubv10011408m.g, Carubv10007880m.g, Carubv10003331m.g, Carubv10028017m.g, Carubv10008372m.g, Carubv10023248m.g, Carubv10001600m.g, Carubv10024936m.g, Carubv10018506m.g, Carubv10028282m.g, Carubv10013625m.g, Carubv10018685m.g,
Carubv10023524m.g, Carubv10028318m.g, Carubv10022505m.g, Carubv10023771m.g, Carubv10015112m.g, Carubv10025415m.g, Carubv10010469m.g, Carubv10021727m.g, Carubv10027134m.g, Carubv10008965m.g, Carubv10026711m.g, Carubv10028217m.g, Carubv10005711m.g, Carubv10003748m.g, Carubv10026110m.g, Carubv10015128m.g, Carubv10023663m.g, Carubv10011035m.g, Carubv10015854m.g, Carubv10028385m.g, Carubv10004649m.g, Carubv10020107m.g, Carubv10021289m.g, Carubv10015465m.g, Carubv10016139m.g,
Carubv10006999m.g, Carubv10013646m.g, Carubv10025643m.g, Carubv10021643m.g, Carubv10018776m.g, Carubv10006423m.g, Carubv10016651m.g, Carubv10015693m.g, Carubv10001967m.g, Carubv10006369m.g, Carubv10028027m.g, Carubv10022434m.g, Carubv10025171m.g, Carubv10002841m.g, Carubv10002460m.g, Carubv10020695m.g, Carubv10025139m.g, Carubv10021714m.g, Carubv10010405m.g, Carubv10009960m.g, Carubv10023901m.g, Carubv10021823m.g, Carubv10002828m.g
